# Protein biosynthesis > organelle translation machineries > plastidial ribosome > small subunit proteome > psRPS16 component

Organism: Arabidopsis thaliana
Source: MapMan bin assignment (Mercator4 X4, Ensembl Plants 39)

Genes assigned to this bin (1):
- rps16 (ribosomal protein S16)

Identifier: 17.6.2.2.16
Parent bin: Protein biosynthesis > organelle translation machineries > plastidial ribosome > small subunit proteome
